Organism: Thalassobacillus cyri. Proteins placed by automatic annotation (unreviewed entries).

Member: molybdopterin molybdotransferase (EC 2.10.1.1). Genes: SAMN05421743_112126 (A0A1H4FU30)
  adenylyl-molybdopterin + molybdate = Mo-molybdopterin + AMP + H(+) [RHEA:35047]
Member: GTP 3',8-cyclase (EC 4.1.99.22). Genes: moaA (SAMN05421743_112127, A0A1H4FVT0)
  GTP + AH2 + S-adenosyl-L-methionine = (8S)-3',8-cyclo-7,8-dihydroguanosine 5'-triphosphate + 5'-deoxyadenosine + L-methionine + A + H(+) [RHEA:49576]
Member: cyclic pyranopterin monophosphate synthase (EC 4.6.1.17). Genes: moaC (SAMN05421743_110130, A0A1H4F673)
  (8S)-3',8-cyclo-7,8-dihydroguanosine 5'-triphosphate = cyclic pyranopterin phosphate + diphosphate [RHEA:49580]
Other members. Genes: SAMN05421743_10129 (A0A1H3VIC0), SAMN05421743_10563 (A0A1H4BKA4)

Pathway: molybdopterin biosynthesis (cofactor biosynthesis) in Thalassobacillus cyri.
